# Phenylalanine metabolism - Rattus norvegicus (rat)
KEGG pathway rno00360
Organism: Rattus norvegicus (rat) (Eukaryotes > Animals > Mammals > Rodents)
The steps and any description are KEGG's general ones. This genome's genes are matched to them by orthology.
Class: Metabolism > Amino acid metabolism

## Reactions
- Phenylacetyl-CoA => Phenylacetylglycine. Phenylacetyl-CoA + Glycine <=> Phenylacetylglycine + CoA (R05841, EC 2.3.1.192). Catalysed by glycine N-phenylacetyltransferase: Glyatl1 (309227).
- Phenylpyruvate <=> L-Phenylalanine. L-Phenylalanine + 2-Oxoglutarate <=> Phenylpyruvate + L-Glutamate (R00694, EC 2.6.1.1, 2.6.1.5). Catalysed by tyrosine aminotransferase: Tat (24813); aspartate aminotransferase, cytoplasmic: Got1 (24401), Got1l1 (306540); aspartate aminotransferase, mitochondrial: Got2 (25721).
- Phenylpyruvate => 2-Hydroxyphenylacetate. Phenylpyruvate + Oxygen <=> 2-Hydroxyphenylacetate + CO2 (R01372, EC 1.13.11.27). Catalysed by 4-hydroxyphenylpyruvate dioxygenase: Hpd (29531).
- Phenylacetaldehyde <=> Phenylacetic acid. Phenylacetaldehyde + NAD+ + H2O <=> Phenylacetic acid + NADH + H+ (R02536, EC 1.2.1.5). Catalysed by aldehyde dehydrogenase (NAD(P)+): Aldh3b2-ps1 (120098481), Aldh3b2l1 (120099971), Aldh3b3l-ps1 (120099972), Aldh3a1 (25375), Aldh3b1 (309147), Aldh3b3 (688778), Aldh3b2 (688800).
- Phenylacetaldehyde <=> Phenylacetic acid. Phenylacetaldehyde + NADP+ + H2O <=> Phenylacetic acid + NADPH + H+ (R02537, EC 1.2.1.5). Catalysed by aldehyde dehydrogenase (NAD(P)+): Aldh3b2-ps1, Aldh3b2l1, Aldh3b3l-ps1, Aldh3a1, Aldh3b1, Aldh3b3, Aldh3b2.
- Phenylpyruvate <=> 2-Hydroxy-3-phenylpropenoate (R01378, EC 5.3.2.1). Catalysed by phenylpyruvate tautomerase: Mifl1 (103692026), Mifl4 (287782), Mifl3 (366675), Mifl2 (679748), Mif (81683).
- L-Phenylalanine => Phenylpyruvate. L-Phenylalanine + H2O + Oxygen <=> Phenylpyruvate + Ammonia + Hydrogen peroxide (R00689, EC 1.4.3.2). Catalysed by L-amino-acid oxidase: Il4i1 (100360621), 4930438A08Rikl (287305), Lao1 (298483).
- L-Phenylalanine => Phenethylamine. L-Phenylalanine <=> Phenethylamine + CO2 (R00699, EC 4.1.1.28). Catalysed by aromatic-L-amino-acid/L-tryptophan decarboxylase: Ddc (24311).
- Phenethylamine <=> Phenylacetaldehyde. Phenethylamine + Oxygen + H2O <=> Phenylacetaldehyde + Ammonia + Hydrogen peroxide (R02613, EC 1.4.3.21, 1.4.3.4). Catalysed by monoamine oxidase: Maob (25750), Maoa (29253); primary-amine oxidase: Aoc3 (29473).
- L-Phenylalanine => L-Tyrosine. Tetrahydrobiopterin + L-Phenylalanine + Oxygen <=> Dihydrobiopterin + L-Tyrosine + H2O (R01795, EC 1.14.16.1). Catalysed by phenylalanine-4-hydroxylase: Pah (24616).

## Compounds on the reference map, across all species
Pyruvate; Acetyl-CoA; Succinate; L-Phenylalanine; L-Tyrosine; Acetaldehyde; Succinyl-CoA; Fumarate; Phenylpyruvate; trans-Cinnamate; Benzoyl-CoA; Phenylacetyl-CoA; 2-Hydroxy-2,4-pentadienoate; Phenylacetaldehyde; 4-Hydroxyphenylacetate; 3-(2-Hydroxyphenyl)propanoate; trans-2-Hydroxycinnamate; alpha-Oxo-benzeneacetic acid; 3-Oxoadipyl-CoA; D-Phenylalanine; 2-Phenylacetamide; 2-Hydroxy-3-phenylpropenoate; N-Acetyl-L-phenylalanine; 4-Hydroxy-2-oxopentanoate; 3-(2,3-Dihydroxyphenyl)propanoate; Phenylacetylglutamine; 2-Hydroxy-6-oxonona-2,4-diene-1,9-dioate; Phenethylamine; 3-Hydroxyphenylacetate; Phenylacetylglycine; Phenyllactate; Phenylpropanoate; 2-Hydroxyphenylacetate; Phenylethyl alcohol; 2,6-Dihydroxyphenylacetate; Phenylacetic acid; 3-(3-Hydroxyphenyl)propanoic acid; cis-3-(Carboxy-ethyl)-3,5-cyclo-hexadiene-1,2-diol; trans-3-Hydroxycinnamate; cis-3-(3-Carboxyethenyl)-3,5-cyclohexadiene-1,2-diol; trans-2,3-Dihydroxycinnamate; 2-Hydroxy-6-ketononatrienedioate; 5-Carboxy-2-pentenoyl-CoA; (3S)-3-Hydroxyadipyl-CoA; Phenylglyoxylyl-CoA; 3-Oxo-5,6-dehydrosuberyl-CoA; 3-Oxo-5,6-dehydrosuberyl-CoA semialdehyde; 2-Oxepin-2(3H)-ylideneacetyl-CoA; 2-(1,2-Epoxy-1,2-dihydrophenyl)acetyl-CoA; Polyporic acid

## Related pathways
- Glycolysis / Gluconeogenesis; Citrate cycle (TCA cycle); Tyrosine metabolism; Phenylalanine, tyrosine and tryptophan biosynthesis

## References
- Nishizuka Y et al. [Cellular Functions and Metabolic Maps] (In Japanese) Tokyo Kagaku Dojin (1997)
- Arai H et al. Genetic organization and characteristics of the 3-(3-hydroxyphenyl)propionic acid degradation pathway of Comamonas testosteroni TA441. Microbiology 145 ( Pt 10):2813-20 (1999) doi:10.1099/00221287-145-10-2813
- Diaz E et al. Characterization of the hca cluster encoding the dioxygenolytic pathway for initial catabolism of 3-phenylpropionic acid in Escherichia coli K-12. J Bacteriol 180:2915-23 (1998) PMID:9603882
- Ferrandez A et al. Genetic characterization and expression in heterologous hosts of the 3-(3-hydroxyphenyl)propionate catabolic pathway of Escherichia coli K-12. J Bacteriol 179:2573-81 (1997) PMID:9098055
- Hwang JY et al. Simultaneous synthesis of 2-phenylethanol and L-homophenylalanine using aromatic transaminase with yeast Ehrlich pathway. Biotechnol Bioeng 102:1323-9 (2009) doi:10.1002/bit.22178
- Teufel R et al. Bacterial phenylalanine and phenylacetate catabolic pathway revealed. Proc Natl Acad Sci U S A 107:14390-5 (2010) doi:10.1073/pnas.1005399107
